5-phospho-alpha-D-ribose 1-diphosphate biosynthesis in Clostridium argentinense CDC 2741

Class: Metabolic intermediate biosynthesis. Proteins placed by automatic annotation (unreviewed entries).

Sub-pathway: 5-phospho-alpha-D-ribose 1-diphosphate from D-ribose 5-phosphate (route I)
Step 1 of 1: ribose-phosphate diphosphokinase (EC 2.7.6.1). Genes: prs (U732_2165, A0A0C1U2D5)
  D-ribose 5-phosphate + ATP = 5-phospho-alpha-D-ribose 1-diphosphate + AMP + H(+) [RHEA:15609]

Not placed at a step:
Member: phosphopentomutase (EC 5.4.2.7). Genes: deoB (U732_3784, A0A0C1U8S0)
  2-deoxy-alpha-D-ribose 1-phosphate = 2-deoxy-D-ribose 5-phosphate [RHEA:27658]
  alpha-D-ribose 1-phosphate = D-ribose 5-phosphate [RHEA:18793]
